Methylobacterium sp. OTU13CASTA1
================================

Carbohydrate-active enzymes of this genome, by CAZy family (locus or protein name [GenBank protein]).
Taxonomy ID: 2953579
Lineage: cellular organisms; Bacteria; Pseudomonadati; Pseudomonadota; Alphaproteobacteria; Hyphomicrobiales; Methylobacteriaceae; Methylobacterium; unclassified Methylobacterium
Glycoside Hydrolases (GH) in 40 proteins; GlycosylTransferases (GT) in 79 proteins; Carbohydrate Esterases (CE) in 1 proteins; Auxiliary Activitys (AA) in 1 proteins; Carbohydrate-Binding Modules (CBM) in 7 proteins

GH1 (2): NG677_03625 [USU32797.1]; NG677_03630 [USU32798.1]
GH3 (1): NG677_21335 (NagZ) [USU31806.1]
GH5 (1): NG677_08880 [USU33759.1]
GH8 (1): NG677_16145 [USU30875.1]
GH10 (2): NG677_23285 [USU32150.1]; NG677_01875 [USU32494.1]
GH13 (1): NG677_00585 (TreS) [USU32268.1]
GH13+GH13 (1): NG677_00590 [USU32269.1]
GH15 (4): NG677_14435 [USU30575.1]; NG677_01725 [USU32465.1]; NG677_22080 [USU31943.1]; NG677_05150 [USU33078.1]
GH23 (5): NG677_22875 [USU32078.1]; NG677_16800 [USU30993.1]; NG677_06120 [USU33244.1]; NG677_16235 [USU30891.1]; NG677_23275 [USU34516.1]
GH24 (2): NG677_04010 [USU32872.1]; NG677_09510 [USU33870.1]
GH25 (1): NG677_16000 [USU34415.1]
GH77+GH13 (1): NG677_00595 [USU32270.1]
GH102 (1): NG677_10060 [USU34330.1]
GH103 (3): NG677_05790 [USU33184.1]; NG677_13455 [USU30391.1]; NG677_03280 [USU32737.1]
GH108 (1): NG677_19705 [USU31522.1]
GH176 (1): NG677_07245 [USU33452.1]
GH186 (3): NG677_04970 [USU33047.1]; NG677_20540 [USU31665.1]; NG677_09805 [USU34326.1]
GHnc (4): NG677_09025 [USU33784.1]; NG677_21935 [USU31917.1]; NG677_18180 [USU31250.1]; NG677_07500 [USU33500.1]
GT1 (1): NG677_12715 [USU30259.1]
GT2 (18): NG677_21280 [USU31796.1]; NG677_03230 [USU32728.1]; NG677_18160 [USU31246.1]; NG677_14545 [USU30596.1]; NG677_15030 [USU30678.1]; NG677_15035 [USU30679.1]; NG677_22855 [USU32074.1]; NG677_05235 [USU33094.1]; NG677_14555 [USU30598.1]; NG677_09800 (MdoH) [USU33924.1]; NG677_20535 (MdoH) [USU34467.1]; NG677_22015 [USU31930.1]; NG677_01870 [USU32493.1]; NG677_18205 [USU31255.1]; NG677_03260 [USU32733.1]; NG677_20715 [USU31696.1]; NG677_03255 [USU34248.1]; NG677_16135 (BcsA) [USU30873.1]
GT2+GT2 (2): NG677_00195 [USU34523.1]; NG677_02400 [USU32586.1]
GT2+GT2+GT2 (1): NG677_00930 [USU32331.1]
GT2+GT4 (1): NG677_09630 [USU33892.1]
GT2+GTnc (1): NG677_11360 [USU34206.1]
GT4 (27): NG677_05355 [USU33114.1]; NG677_06085 [USU33237.1]; NG677_14560 [USU30599.1]; NG677_08885 [USU33760.1]; NG677_21465 [USU34486.1]; NG677_06735 [USU33355.1]; NG677_15715 [USU30799.1]; NG677_14540 [USU30595.1]; NG677_06740 [USU33356.1]; NG677_08890 [USU33761.1]; NG677_08100 [USU33613.1]; NG677_01485 [USU32423.1]; NG677_15710 [USU30798.1]; NG677_10355 [USU34023.1]; NG677_08125 [USU33618.1]; NG677_18195 [USU31253.1]; NG677_09635 [USU34324.1]; NG677_14535 [USU30594.1]; NG677_07240 [USU33451.1]; NG677_03000 [USU32691.1]; NG677_03225 [USU32727.1]; NG677_03635 (fragment) [USU32799.1]; NG677_13930 [USU30482.1]; NG677_14530 [USU34393.1]; NG677_08280 [USU33647.1]; NG677_07255 [USU33454.1]; NG677_18175 [USU31249.1]
GT4+GT4 (1): NG677_01425 [USU32415.1]
GT5 (1): NG677_05920 (GlgA) [USU33208.1]
GT19 (1): NG677_15350 (LpxB) [USU30734.1]
GT20 (1): NG677_00610 [USU32272.1]
GT21 (2): NG677_00325 (HpnI) [USU32222.1]; NG677_06170 [USU33254.1]
GT26 (3): NG677_18200 [USU31254.1]; NG677_01905 [USU34545.1]; NG677_12490 [USU30214.1]
GT28 (1): NG677_08715 [USU33727.1]
GT30 (1): NG677_16495 [USU30941.1]
GT35 (1): NG677_05960 [USU34286.1]
GT51 (7): NG677_19085 [USU31413.1]; NG677_11650 (PbpC) [USU30073.1]; NG677_12435 [USU30203.1]; NG677_10675 [USU34082.1]; NG677_16250 (MtgA) [USU34420.1]; NG677_13620 [USU30424.1]; NG677_06125 [USU33245.1]
GT107 (1): NG677_00220 [USU32203.1]
GT119 (1): NG677_08720 [USU33728.1]
GTnc (5): NG677_13915 (fragment) [USU30479.1]; NG677_02355 [USU32578.1]; NG677_01860 [USU32491.1]; NG677_08305 [USU33652.1]; NG677_14525 [USU30593.1]
CE11 (1): NG677_08660 (LpxC) [USU33716.1]
AA5+CBM13 (1): NG677_06510 [USU33317.1]
CBM48+GH13 (4): NG677_00580 (GlgB) [USU32267.1]; NG677_05635 (GlgX) [USU33163.1]; NG677_00600 (TreZ) [USU32271.1]; NG677_00605 (GlgX) [USU34533.1]
CBM50 (2): NG677_05535 [USU33144.1]; NG677_10840 [USU34114.1]